O-Antigen nucleotide sugar biosynthesis - Lucilia cuprina (Australian sheep blowfly)
KEGG pathway lcq00541
Organism: Lucilia cuprina (Australian sheep blowfly) (Eukaryotes > Animals > Insects > Diptera)
The steps and any description are KEGG's general ones. This genome's genes are matched to them by orthology.
Only part of this genome's gene assignments is listed here.
Class: Metabolism > Glycan biosynthesis and metabolism

## GDP-L-Fuc biosynthesis, GDP-Man => GDP-L-Fuc (module M01016, complete in this genome)
1) GDP-mannose => GDP-4-dehydro-6-deoxy-D-mannose. GDP-mannose <=> GDP-4-dehydro-6-deoxy-D-mannose + H2O (R00888, EC 4.2.1.47). Catalysed by GDPmannose 4,6-dehydratase: Gmd (111685218).
2) GDP-4-dehydro-6-deoxy-D-mannose => GDP-L-fucose. GDP-L-fucose + NADP+ <=> GDP-4-dehydro-6-deoxy-D-mannose + NADPH + H+ (R05692, EC 1.1.1.271). Catalysed by GDP-L-fucose synthase: Gmer (111677854).

## CMP-Neu5Ac/Neu5Gc biosynthesis, animals, UDP-GlcNAc => CMP-Neu5Ac => CMP-Neu5Gc (module M00955, partly present)
1) UDP-N-acetyl-alpha-D-glucosamine => N-Acetyl-D-mannosamine. Reaction R00414.
2) N-Acetyl-D-mannosamine => N-Acetyl-D-mannosamine 6-phosphate. Reaction R02705.
3) N-Acetyl-D-mannosamine 6-phosphate <=> N-Acetylneuraminate 9-phosphate. N-Acetylneuraminate 9-phosphate + Orthophosphate <=> N-Acetyl-D-mannosamine 6-phosphate + Phosphoenolpyruvate + H2O (R04435, EC 2.5.1.56, 2.5.1.57). Catalysed by sialic acid synthase: NANS (111687367).
4) N-Acetylneuraminate 9-phosphate => N-Acetylneuraminate. N-Acetylneuraminate 9-phosphate + H2O <=> N-Acetylneuraminate + Orthophosphate (R01805, EC 3.1.3.29). Catalysed by N-acylneuraminate-9-phosphatase: 111676922.
5) N-Acetylneuraminate <=> CMP-N-acetylneuraminate. CTP + N-Acetylneuraminate <=> Diphosphate + CMP-N-acetylneuraminate (R01117, EC 2.7.7.43). Catalysed by N-acylneuraminate/3-deoxy-D-glycero-D-galacto-nononate cytidylyltransferase: 111687698.
6) CMP-N-acetylneuraminate => CMP-N-glycoloylneuraminate. Reaction R01115.

## Further reactions
* UDP-glucose => UDP-glucuronate. UDP-glucose + H2O + 2 NAD+ <=> UDP-glucuronate + 2 NADH + 2 H+ (R00286, EC 1.1.1.22). Catalysed by UDPglucose 6-dehydrogenase: sgl (111685724).
* D-Mannose 6-phosphate => 3-Deoxy-D-glycero-D-galacto-non-2-ulopyranosonate 9-phosphate. Phosphoenolpyruvate + D-Mannose 6-phosphate + H2O <=> 3-Deoxy-D-glycero-D-galacto-non-2-ulopyranosonate 9-phosphate + Orthophosphate (R11439, EC 2.5.1.132). Catalysed by sialic acid synthase: NANS.
* 3-Deoxy-D-glycero-D-galacto-non-2-ulopyranosonate => CMP-3-deoxy-D-glycero-D-galacto-non-2-ulopyranosonate. CTP + 3-Deoxy-D-glycero-D-galacto-non-2-ulopyranosonate <=> Diphosphate + CMP-3-deoxy-D-glycero-D-galacto-non-2-ulopyranosonate (R11441, EC 2.7.7.92). Catalysed by N-acylneuraminate/3-deoxy-D-glycero-D-galacto-nononate cytidylyltransferase: 111687698.
* D-Mannose 1-phosphate <=> GDP-mannose. GTP + D-Mannose 1-phosphate <=> Diphosphate + GDP-mannose (R00885, EC 2.7.7.13). Catalysed by mannose-1-phosphate guanylyltransferase: Gmppa (111677485), Gmppb (111681829).
* N-Glycoloyl-neuraminate <=> CMP-N-glycoloylneuraminate. CTP + N-Glycoloyl-neuraminate <=> Diphosphate + CMP-N-glycoloylneuraminate (R04215, EC 2.7.7.43). Catalysed by N-acylneuraminate/3-deoxy-D-glycero-D-galacto-nononate cytidylyltransferase: 111687698.
* Ferricytochrome b5 => Ferrocytochrome b5. NADH + 2 Ferricytochrome b5 <=> NAD+ + 2 Ferrocytochrome b5 + H+ (R00100, EC 1.6.2.2). Catalysed by cytochrome-b5 reductase: 111682369, 111682393, 111684008.
* D-Glucose 1-phosphate <=> UDP-glucose. UTP + D-Glucose 1-phosphate <=> Diphosphate + UDP-glucose (R00289, EC 2.7.7.9). Catalysed by UTP--glucose-1-phosphate uridylyltransferase: 111689542.
* N-Acetyl-alpha-D-glucosamine 1-phosphate => UDP-N-acetyl-alpha-D-glucosamine. UTP + N-Acetyl-alpha-D-glucosamine 1-phosphate <=> Diphosphate + UDP-N-acetyl-alpha-D-glucosamine (R00416, EC 2.7.7.23). Catalysed by UDP-N-acetylglucosamine/UDP-N-acetylgalactosamine diphosphorylase: mmy (111674553).

## Modules complete in this genome
* GDP-L-Fuc biosynthesis, GDP-Man => GDP-L-Fuc (M01016)
